Type IVB secretion/DNA transfer system in Chitinophaga agri H33E-04

Genome GCF_010093065.1 (Bacteroidota); 1 of 7 orthologous groups present.

- DotG, Type IVB secretion/DNA transfer system protein DotG/IcmE, contains pentapeptide repeats (COG1357): GWR21_RS28855 (WP_162335162.1, 202 aa)
Not found in this genome: DotC (COG6034), DotD (COG6035), DotE (COG6036), DotF (COG6037), DotH (COG6038), DotN (COG6039)
